# Pyruvate metabolism - Aeromonas oralensis
KEGG pathway aoj00620
Organism: Aeromonas oralensis (Prokaryotes > Bacteria > other Gammaproteobacteria > Aeromonas)
The steps and any description are KEGG's general ones. This genome's genes are matched to them by orthology.
Only part of this genome's gene assignments is listed here.
Class: Metabolism > Carbohydrate metabolism

[Pyruvate oxidation, pyruvate => acetyl-CoA (module M00307, complete in this genome)]
1. Pyruvate + Thiamin diphosphate => 2-(alpha-Hydroxyethyl)thiamine diphosphate. Reaction R00014.
2. 2-(alpha-Hydroxyethyl)thiamine diphosphate + Enzyme N6-(lipoyl)lysine => [Dihydrolipoyllysine-residue acetyltransferase] S-acetyldihydrolipoyllysine + Thiamin diphosphate. Reaction R03270.
3. [Dihydrolipoyllysine-residue acetyltransferase] S-acetyldihydrolipoyllysine <=> Acetyl-CoA + Enzyme N6-(dihydrolipoyl)lysine. Acetyl-CoA + Enzyme N6-(dihydrolipoyl)lysine <=> CoA + [Dihydrolipoyllysine-residue acetyltransferase] S-acetyldihydrolipoyllysine (R02569, EC 2.3.1.12). Catalysed by pyruvate dehydrogenase E2 component (dihydrolipoyllysine-residue acetyltransferase): aceF (ACPDZI_19905).
Alternative to steps 1-3: Pyruvate => Acetyl-CoA. Pyruvate + CoA + NAD+ <=> Acetyl-CoA + CO2 + NADH + H+ (R00209, EC 1.2.1.104). Catalysed by dihydrolipoyl dehydrogenase: lpdA (ACPDZI_19900); pyruvate dehydrogenase E2 component (dihydrolipoyllysine-residue acetyltransferase): aceF. Alternatively: 2 Reduced ferredoxin + Acetyl-CoA + CO2 + 2 H+ <=> 2 Oxidized ferredoxin + Pyruvate + CoA (R01196, EC 1.2.7.1). Catalysed by pyruvate-ferredoxin/flavodoxin oxidoreductase: nifJ (ACPDZI_16280). Alternatively: Pyruvate + CoA + Oxidized flavodoxin <=> Acetyl-CoA + CO2 + Reduced flavodoxin (R10866, EC 1.2.8.1). Catalysed by pyruvate-ferredoxin/flavodoxin oxidoreductase: nifJ.
4. Enzyme N6-(dihydrolipoyl)lysine <=> Enzyme N6-(lipoyl)lysine. Enzyme N6-(dihydrolipoyl)lysine + NAD+ <=> Enzyme N6-(lipoyl)lysine + NADH + H+ (R07618, EC 1.8.1.4). Catalysed by dihydrolipoyl dehydrogenase: lpdA.

[CAM (Crassulacean acid metabolism), dark (module M00168, complete in this genome)]
1. Phosphoenolpyruvate + CO2 => Oxaloacetate. Orthophosphate + Oxaloacetate <=> H2O + Phosphoenolpyruvate + CO2 (R00345, EC 4.1.1.31). Catalysed by phosphoenolpyruvate carboxylase: ppc (ACPDZI_02325).
2. Oxaloacetate <=> (S)-Malate. (S)-Malate + NAD+ <=> Oxaloacetate + NADH + H+ (R00342, EC 1.1.1.37). Catalysed by malate dehydrogenase: mdh (ACPDZI_02710).

[Further reactions]
Acetyl-CoA <=> Acetyl phosphate. Acetyl-CoA + Orthophosphate <=> CoA + Acetyl phosphate (R00230, EC 2.3.1.8). Catalysed by phosphate acetyltransferase: pta (ACPDZI_04255); putative phosphotransacetylase: ACPDZI_06415.
Pyruvate <=> Phosphoenolpyruvate. ATP + Pyruvate + H2O <=> AMP + Phosphoenolpyruvate + Orthophosphate (R00199, EC 2.7.9.2). Catalysed by pyruvate, water dikinase: ppsA (ACPDZI_13850).
Phosphoenolpyruvate => Pyruvate. ATP + Pyruvate <=> ADP + Phosphoenolpyruvate (R00200, EC 2.7.1.40). Catalysed by pyruvate kinase: pyk (ACPDZI_06530), pykF (ACPDZI_15655), pyk (ACPDZI_22460).
Acetyl-CoA + Formate <=> Pyruvate. Acetyl-CoA + Formate <=> CoA + Pyruvate (R00212, EC 2.3.1.54). Catalysed by formate C-acetyltransferase: pflB (ACPDZI_09785).
Acetate <=> Acetyl adenylate. ATP + Acetate <=> Diphosphate + Acetyl adenylate (R00316, EC 6.2.1.1). Catalysed by acetyl-CoA synthetase: acs (ACPDZI_17175).
Acetyl adenylate <=> Acetyl-CoA. Acetyl adenylate + CoA <=> AMP + Acetyl-CoA (R00236, EC 6.2.1.1). Catalysed by acetyl-CoA synthetase: acs.
Acetyl-CoA => (S)-Malate. (S)-Malate + CoA <=> Acetyl-CoA + H2O + Glyoxylate (R00472, EC 2.3.3.9). Catalysed by malate synthase: aceB (ACPDZI_07675).
Acetyl-CoA => Malonyl-CoA. ATP + Acetyl-CoA + HCO3- <=> ADP + Orthophosphate + Malonyl-CoA (R00742, EC 6.4.1.2). Catalysed by acetyl-CoA carboxylase, biotin carboxylase subunit: accC (ACPDZI_17190); acetyl-CoA carboxylase carboxyl transferase subunit beta: accD (ACPDZI_13790); acetyl-CoA carboxylase biotin carboxyl carrier protein: accB (ACPDZI_17185).
Acetyl-CoA => alpha-Isopropylmalate. alpha-Isopropylmalate + CoA <=> Acetyl-CoA + 3-Methyl-2-oxobutanoic acid + H2O (R01213, EC 2.3.3.13). Catalysed by 2-isopropylmalate synthase: leuA (ACPDZI_04220), leuA (ACPDZI_14045).
Oxaloacetate <=> Phosphoenolpyruvate. ATP + Oxaloacetate <=> ADP + Phosphoenolpyruvate + CO2 (R00341, EC 4.1.1.49). Catalysed by phosphoenolpyruvate carboxykinase (ATP): pckA (ACPDZI_02185).
Phosphoenolpyruvate => Pyruvate. Nucleoside triphosphate + Pyruvate <=> NDP + Phosphoenolpyruvate (R02320, EC 2.7.1.40). Catalysed by pyruvate kinase: pyk, pykF.
(S)-Malate <=> Fumarate. (S)-Malate <=> Fumarate + H2O (R01082, EC 4.2.1.2). Catalysed by fumarate hydratase, class II: fumC (ACPDZI_16910).
Fumarate => Succinate. Quinone + Succinate <=> Hydroquinone + Fumarate (R02164, EC 1.3.5.1). Catalysed by succinate dehydrogenase flavoprotein subunit: frdA (ACPDZI_16455); succinate dehydrogenase subunit D: frdD (ACPDZI_16470).
Acetaldehyde <=> Acetyl-CoA. Acetaldehyde + CoA + NAD+ <=> Acetyl-CoA + NADH + H+ (R00228, EC 1.2.1.10). Catalysed by acetaldehyde dehydrogenase / alcohol dehydrogenase: adhE (ACPDZI_23490).
Acetaldehyde <=> Acetate. Acetaldehyde + NADP+ + H2O <=> Acetate + NADPH + H+ (R00711, EC 1.2.1.-). Catalysed by aldehyde dehydrogenase: exaC (ACPDZI_05975).
Ethanol <=> Acetaldehyde. Ethanol + NAD+ <=> Acetaldehyde + NADH + H+ (R00754, EC 1.1.1.1). Catalysed by alcohol dehydrogenase: ACPDZI_07255; acetaldehyde dehydrogenase / alcohol dehydrogenase: adhE.
Methylglyoxal => (R)-Lactate. (R)-Lactate <=> Methylglyoxal + H2O (R09796, EC 4.2.1.130). Catalysed by D-lactate dehydratase / protein deglycase: hchA (ACPDZI_16010).

[Modules complete in this genome]
Phosphate acetyltransferase-acetate kinase pathway, acetyl-CoA => acetate (M00579)
CAM (Crassulacean acid metabolism), dark (M00168)
Pyruvate oxidation, pyruvate => acetyl-CoA (M00307)
